7,8-dihydroneopterin triphosphate biosynthesis in Lysinibacillus halotolerans

Class: Cofactor biosynthesis. Proteins placed by automatic annotation (unreviewed entries).

Sub-pathway: 7,8-dihydroneopterin triphosphate from GTP
Step 1 of 1: GTP cyclohydrolase I (EC 3.5.4.16). Genes: folE (EC501_03450, A0A3M8HER1)
  GTP + H2O = 7,8-dihydroneopterin 3'-triphosphate + formate + H(+) [RHEA:17473]
